Biotin biosynthesis in Candidatus Aquarickettsia rohweri

Class: Cofactor biosynthesis. Proteins placed by automatic annotation (unreviewed entries).

Sub-pathway: biotin from 7,8-diaminononanoate
Step 1 of 2: dethiobiotin synthase (EC 6.3.3.3). Genes: bioD (EIC27_04850, A0A429XG67)
  (7R,8S)-7,8-diammoniononanoate + CO2 + ATP = (4R,5S)-dethiobiotin + ADP + phosphate + 3 H(+) [RHEA:15805]
Step 2 of 2: biotin synthase (EC 2.8.1.6). Genes: bioB (EIC27_04830, A0A429XGC1)
  (4R,5S)-dethiobiotin + (sulfur carrier)-SH + 2 reduced [2Fe-2S]-[ferredoxin] + 2 S-adenosyl-L-methionine = (sulfur carrier)-H + biotin + 2 5'-deoxyadenosine + 2 L-methionine + 2 oxidized [2Fe-2S]-[ferredoxin] [RHEA:22060]
